EMBL GEMs Roseivivax jejudonensis CECT 8625: Membrane Lipid Metabolism
Organism: Roseivivax jejudonensis CECT 8625
56 reactions and 41 genes.
The model file names no subsystems; reactions are grouped by the subsystem or pathway that their identifiers have in BiGG, VMH, KEGG or MetaCyc, so a group may be only a fragment of its pathway.

reaction | equation | compartment | EC | gene rule | PMID
Acyl-CoA dehydrogenase (butanoyl-CoA) | Butanoyl-CoA + FAD <-> Crotonoyl-CoA + FADH2 | cytosol | 1.3.99.3 | WP_085790658.1 or WP_085790659.1 or WP_085790984.1 or WP_085791703.1 or WP_085792887.1 or WP_085793301.1 or WP_085793615.1 | -
3-hydroxyacyl-CoA dehydratase (3-hydroxybutanoyl-CoA) | (S)-3-Hydroxybutanoyl-CoA <-> Crotonoyl-CoA + H2O | cytosol | 4.2.1.55 | WP_085790482.1 or WP_085790495.1 or WP_085790656.1 or WP_085791701.1 or WP_085791755.1 or WP_085791823.1 | -
Acyl-CoA dehydrogenase (hexanoyl-CoA) | FAD + Hexanoyl-CoA (n-C6:0CoA) <-> FADH2 + Trans-Hex-2-enoyl-CoA | cytosol | 1.3.99.3 | WP_085790658.1 or WP_085790659.1 or WP_085790984.1 or WP_085791703.1 or WP_085792887.1 or WP_085793301.1 or WP_085793615.1 | -
3-hydroxyacyl-CoA dehydratase (3-hydroxyhexanoyl-CoA) | (S)-3-Hydroxyhexanoyl-CoA <-> H2O + Trans-Hex-2-enoyl-CoA | cytosol | 4.2.1.74 | WP_085790482.1 or WP_085790495.1 or WP_085791701.1 or WP_085791755.1 or WP_085791823.1 | -
Acyl-CoA dehydrogenase (octanoyl-CoA) | FAD + Octanoyl-CoA (n-C8:0CoA) <-> FADH2 + Trans-Oct-2-enoyl-CoA | cytosol | 1.3.99.3 | WP_085790658.1 or WP_085790659.1 or WP_085790984.1 or WP_085791703.1 or WP_085792887.1 or WP_085793615.1 | -
3-hydroxyacyl-CoA dehydratase (3-hydroxyoctanoyl-CoA) | (S)-3-Hydroxyoctanoyl-CoA <-> H2O + Trans-Oct-2-enoyl-CoA | cytosol | 4.2.1.74 | WP_085790482.1 or WP_085790495.1 or WP_085791701.1 or WP_085791755.1 or WP_085791823.1 | -
Acyl-CoA dehydrogenase (dodecanoyl-CoA) | Dodecanoyl-CoA (n-C12:0CoA) + FAD -> Trans-Dodec-2-enoyl-CoA + FADH2 | cytosol | 1.3.99.3 | WP_085790658.1 or WP_085790659.1 or WP_085790984.1 or WP_085791703.1 or WP_085792887.1 or WP_085793615.1 | -
3-hydroxyacyl-CoA dehydratase (3-hydroxydodecanoyl-CoA) | (S)-3-Hydroxydodecanoyl-CoA <-> Trans-Dodec-2-enoyl-CoA + H2O | cytosol | 4.2.1.74 | WP_085790482.1 or WP_085790495.1 or WP_085791701.1 or WP_085791755.1 or WP_085791823.1 | -
Acyl-CoA dehydrogenase (tetradecanoyl-CoA) | FAD + Tetradecanoyl-CoA (n-C14:0CoA) <-> FADH2 + Trans-Tetradec-2-enoyl-CoA | cytosol | 1.3.99.3 | WP_085790658.1 or WP_085790659.1 or WP_085790984.1 or WP_085791703.1 or WP_085792887.1 or WP_085793615.1 | -
3-cis-2-trans-enoyl-CoA isomerase | Tetradecenoyl-CoA (n-C14:1CoA) <-> Trans-Tetradec-2-enoyl-CoA | cytosol | 5.3.3.8 | WP_085790495.1 or WP_085791171.1 or WP_085791755.1 | -
3-hydroxyacyl-CoA dehydratase (3-hydroxytetradecanoyl-CoA) | (S)-3-Hydroxytetradecanoyl-CoA <-> H2O + Trans-Tetradec-2-enoyl-CoA | cytosol | 4.2.1.74 | WP_085790482.1 or WP_085790495.1 or WP_085791701.1 or WP_085791755.1 or WP_085791823.1 | -
Acyl-CoA dehydrogenase (octadecanoyl-CoA) | FAD + Stearoyl-CoA (n-C18:0CoA) <-> FADH2 + Trans-Octadec-2-enoyl-CoA | cytosol | - | WP_085790658.1 or WP_085790659.1 or WP_085790984.1 or WP_085791703.1 or WP_085792887.1 or WP_085793615.1 | -
3-cis-2-trans-enoyl-CoA isomerase | Octadecenoyl-CoA (n-C18:1CoA) <-> Trans-Octadec-2-enoyl-CoA | cytosol | 5.3.3.8 | WP_085790495.1 or WP_085791171.1 or WP_085791755.1 | -
3-hydroxyacyl-CoA dehydratase (3-hydroxyoctadecanoyl-CoA) | (S)-3-Hydroxyoctadecanoyl-CoA <-> H2O + Trans-Octadec-2-enoyl-CoA | cytosol | 4.2.1.134 | WP_085790495.1 or WP_085791701.1 or WP_085791755.1 or WP_085791823.1 | -
3-cis-2-trans-enoyl-CoA isomerase | Hexadecenoyl-CoA (n-C16:1CoA) <-> Trans-Hexadec-2-enoyl-CoA | cytosol | 5.3.3.8 | WP_085790495.1 or WP_085791171.1 or WP_085791755.1 | -
Acyl-CoA dehydrogenase (hexadecanoyl-CoA) | FAD + Palmitoyl-CoA (n-C16:0CoA) <-> FADH2 + Trans-Hexadec-2-enoyl-CoA | cytosol | 1.3.99.3 | WP_085790658.1 or WP_085790659.1 or WP_085790984.1 or WP_085791703.1 or WP_085792887.1 or WP_085793615.1 | -
3-hydroxyacyl-CoA dehydratase (3-hydroxyhexadecanoyl-CoA) | (S)-3-Hydroxyhexadecanoyl-CoA <-> H2O + Trans-Hexadec-2-enoyl-CoA | cytosol | 4.2.1.74 | WP_085790482.1 or WP_085790495.1 or WP_085791701.1 or WP_085791755.1 or WP_085791823.1 | -
Acetyl-CoA C-acetyltransferase | 2 Acetyl-CoA <-> Acetoacetyl-CoA + CoA | cytosol | 2.3.1.9 | WP_085790450.1 or WP_085790657.1 or WP_085791702.1 or WP_085792705.1 or WP_085793612.1 | -
3-hydroxyacyl-CoA dehydrogenase (acetoacetyl-CoA) | Acetoacetyl-CoA + H+ + NADH <-> (S)-3-Hydroxybutanoyl-CoA + NAD+ | cytosol | 1.1.1.35 | WP_085791701.1 or WP_085791823.1 or WP_085793062.1 or WP_085793310.1 | -
3-hydroxyacyl-CoA dehydrogenase (acetoacetyl-CoA) | (S)-3-Hydroxybutanoyl-CoA + NAD+ -> Acetoacetyl-CoA + H+ + NADH | cytosol | 1.1.1.35 | WP_085790554.1 or WP_085790656.1 or WP_085791171.1 or WP_085791701.1 or WP_085791823.1 | -
3-ketoacyl-CoA thiolase | Acetoacetyl-CoA + CoA -> 2 Acetyl-CoA | cytosol | 2.3.1.9 | WP_085791702.1 or WP_085792655.1 | -
Acetyl-CoA C-acyltransferase (butanoyl-CoA) (r) | Acetyl-CoA + Butanoyl-CoA <-> 3-Oxohexanoyl-CoA + CoA | cytosol | 2.3.1.9 | WP_085791702.1 or WP_085793612.1 | -
3-hydroxyacyl-CoA dehydrogenase (3-oxohexanoyl-CoA) | 3-Oxohexanoyl-CoA + H+ + NADH <-> (S)-3-Hydroxyhexanoyl-CoA + NAD+ | cytosol | 1.1.1.35 | WP_085791701.1 or WP_085791823.1 or WP_085793062.1 or WP_085793310.1 | -
3-hydroxyacyl-CoA dehydrogenase (3-oxohexanoyl-CoA) | (S)-3-Hydroxyhexanoyl-CoA + NAD+ -> 3-Oxohexanoyl-CoA + H+ + NADH | cytosol | 1.1.1.35 | WP_085790554.1 or WP_085791171.1 or WP_085791701.1 or WP_085791823.1 | -
Acetyl-CoA C-acyltransferase (hexanoyl-CoA) (r) | Acetyl-CoA + Hexanoyl-CoA (n-C6:0CoA) <-> 3-Oxooctanoyl-CoA + CoA | cytosol | 2.3.1.9 | WP_085791702.1 or WP_085793612.1 | -
3-hydroxyacyl-CoA dehydrogenase (3-oxooctanoyl-CoA) | 3-Oxooctanoyl-CoA + H+ + NADH <-> (S)-3-Hydroxyoctanoyl-CoA + NAD+ | cytosol | 1.1.1.35 | WP_085791701.1 or WP_085791823.1 or WP_085793062.1 or WP_085793310.1 | -
3-hydroxyacyl-CoA dehydrogenase (3-oxooctanoyl-CoA) | (S)-3-Hydroxyoctanoyl-CoA + NAD+ -> 3-Oxooctanoyl-CoA + H+ + NADH | cytosol | 1.1.1.35 | WP_085790554.1 or WP_085791171.1 or WP_085791701.1 or WP_085791823.1 | -
Acetyl-CoA C-acyltransferase (octanoyl-CoA) (r) | Acetyl-CoA + Octanoyl-CoA (n-C8:0CoA) <-> 3-Oxodecanoyl-CoA + CoA | cytosol | 2.3.1.9 | WP_085791702.1 or WP_085793612.1 | -
3-hydroxyacyl-CoA dehydrogenase (3-oxodecanoyl-CoA) | 3-Oxodecanoyl-CoA + H+ + NADH <-> (S)-3-Hydroxydecanoyl-CoA + NAD+ | cytosol | 1.1.1.35 | WP_085791701.1 or WP_085791823.1 or WP_085793062.1 or WP_085793310.1 | -
3-hydroxyacyl-CoA dehydratase (3-hydroxydecanoyl-CoA) | (S)-3-Hydroxydecanoyl-CoA <-> Trans-Dec-2-enoyl-CoA + H2O | cytosol | 4.2.1.74 | WP_085790482.1 or WP_085790495.1 or WP_085791701.1 or WP_085791755.1 or WP_085791823.1 | -
Acyl-CoA dehydrogenase (decanoyl-CoA) | Decanoyl-CoA (n-C10:0CoA) + FAD <-> Trans-Dec-2-enoyl-CoA + FADH2 | cytosol | 1.3.99.3 | WP_085790658.1 or WP_085790659.1 or WP_085790984.1 or WP_085791703.1 or WP_085792887.1 or WP_085793615.1 | -
3-hydroxyacyl-CoA dehydrogenase (3-oxodecanoyl-CoA) | (S)-3-Hydroxydecanoyl-CoA + NAD+ -> 3-Oxodecanoyl-CoA + H+ + NADH | cytosol | 1.1.1.35 | WP_085790554.1 or WP_085791171.1 or WP_085791701.1 or WP_085791823.1 | -
Acetyl-CoA C-acyltransferase (dodecanoyl-CoA) (r) | Acetyl-CoA + Dodecanoyl-CoA (n-C12:0CoA) <-> 3-Oxotetradecanoyl-CoA + CoA | cytosol | 2.3.1.9 | WP_085791702.1 or WP_085793612.1 | -
3-hydroxyacyl-CoA dehydrogenase (3-oxotetradecanoyl-CoA) | 3-Oxotetradecanoyl-CoA + H+ + NADH <-> (S)-3-Hydroxytetradecanoyl-CoA + NAD+ | cytosol | 1.1.1.35 | WP_085791701.1 or WP_085791823.1 or WP_085793062.1 or WP_085793310.1 | -
3-hydroxyacyl-CoA dehydrogenase (3-oxotetradecanoyl-CoA) | (S)-3-Hydroxytetradecanoyl-CoA + NAD+ -> 3-Oxotetradecanoyl-CoA + H+ + NADH | cytosol | 1.1.1.35 | WP_085790554.1 or WP_085791171.1 or WP_085791701.1 or WP_085791823.1 | -
Acetyl-CoA C-acyltransferase (tetradecanoyl-CoA) (r) | Acetyl-CoA + Tetradecanoyl-CoA (n-C14:0CoA) <-> 3-Oxohexadecanoyl-CoA + CoA | cytosol | 2.3.1.9 | WP_085791702.1 or WP_085793612.1 | -
3-hydroxyacyl-CoA dehydrogenase (3-oxohexadecanoyl-CoA) | 3-Oxohexadecanoyl-CoA + H+ + NADH <-> (S)-3-Hydroxyhexadecanoyl-CoA + NAD+ | cytosol | 1.1.1.35 | WP_085791701.1 or WP_085791823.1 or WP_085793062.1 or WP_085793310.1 | -
3-hydroxyacyl-CoA dehydrogenase (3-oxohexadecanoyl-CoA) | (S)-3-Hydroxyhexadecanoyl-CoA + NAD+ -> 3-Oxohexadecanoyl-CoA + H+ + NADH | cytosol | 1.1.1.35 | WP_085790554.1 or WP_085791171.1 or WP_085791701.1 or WP_085791823.1 | -
Acetyl-CoA acyltransferase (hexadecanoyl-CoA), (r) | 3-Oxooctadecanoyl-CoA + CoA <-> Acetyl-CoA + Palmitoyl-CoA (n-C16:0CoA) | cytosol | - | WP_085791702.1 or WP_085793612.1 | -
Acetyl-CoA carboxylase | Acetyl-CoA + ATP + Bicarbonate -> ADP + H+ + Malonyl-CoA + Phosphate | cytosol | 6.4.1.2 | WP_085790454.1 and WP_085791837.1 and WP_085791918.1 and WP_085793263.1 | -
Malonyl-CoA-ACP transacylase | Acyl carrier protein + Malonyl-CoA <-> CoA + Malonyl-[acyl-carrier protein] | cytosol | 2.3.1.86 | WP_085791086.1 or (WP_085791084.1 and WP_085791086.1) | -
Fatty acid biosynthesis (n-C12:0) | Acetoacetyl-ACP + 14 H+ + 4 Malonyl-[acyl-carrier protein] + 10 NADPH -> 4 Acyl carrier protein + 4 CO2 + Dodecanoyl-ACP (n-C12:0ACP) + 5 H2O + 10 NADP+ | cytosol | - | (WP_085789842.1 and WP_085789843.1 and WP_085791085.1 and WP_085791393.1) or (WP_085789843.1 and WP_085791085.1 and WP_085791393.1 and WP_085791857.1) | -
Acetyl-CoA ACP transacylase | Acyl carrier protein + Acetyl-CoA <-> Acetyl-ACP + CoA | cytosol | 2.3.1.86 | WP_085789830.1 or WP_085789842.1 or WP_085790995.1 or WP_085791857.1 or (WP_085790995.1 and WP_085791084.1) | -
Beta-ketoacyl-ACP synthase | Acetyl-ACP + H+ + Malonyl-[acyl-carrier protein] -> Acyl carrier protein + Acetoacetyl-ACP + CO2 | cytosol | 2.3.1.86 | WP_085789830.1 or WP_085789842.1 or WP_085790995.1 or WP_085791680.1 or WP_085791857.1 or (WP_085790995.1 and WP_085791680.1) | -
Fatty acid biosynthesis (n-C14:0) | Acetoacetyl-ACP + 17 H+ + 5 Malonyl-[acyl-carrier protein] + 12 NADPH -> 5 Acyl carrier protein + 5 CO2 + 6 H2O + Myristoyl-ACP (n-C14:0ACP) + 12 NADP+ | cytosol | - | (WP_085789842.1 and WP_085789843.1 and WP_085791085.1 and WP_085791393.1) or (WP_085789843.1 and WP_085791085.1 and WP_085791393.1 and WP_085791857.1) | -
Fatty acid biosynthesis (n-C16:0) | Acetoacetyl-ACP + 20 H+ + 6 Malonyl-[acyl-carrier protein] + 14 NADPH -> 6 Acyl carrier protein + 6 CO2 + 7 H2O + 14 NADP+ + Palmitoyl-ACP (n-C16:0ACP) | cytosol | - | (WP_085789842.1 and WP_085789843.1 and WP_085791085.1 and WP_085791393.1) or (WP_085789843.1 and WP_085791085.1 and WP_085791393.1 and WP_085791857.1) | -
3-hydroxy-myristoyl-ACP synthesis | Dodecanoyl-ACP (n-C12:0ACP) + 2 H+ + Malonyl-[acyl-carrier protein] + NADPH -> (R)-3-Hydroxytetradecanoyl-[acyl-carrier protein] + Acyl carrier protein + CO2 + NADP+ | cytosol | - | (WP_085789842.1 and WP_085791085.1) or (WP_085791085.1 and WP_085791857.1) or (WP_085790204.1 and WP_085790995.1 and WP_085791680.1) or (WP_085790995.1 and WP_085791294.1 and WP_085791680.1) or (WP_085790995.1 and WP_085791680.1 and WP_085792703.1) | -
Beta-ketoacyl-ACP synthase (2) | Acetyl-CoA + H+ + Malonyl-[acyl-carrier protein] -> Acetoacetyl-ACP + CO2 + CoA | cytosol | 2.3.1.180 | WP_085789830.1 or WP_085790995.1 or WP_085791857.1 or (WP_085790995.1 and WP_085791680.1) | -
Malonyl-ACP decarboxylase | H+ + Malonyl-[acyl-carrier protein] -> Acetyl-ACP + CO2 | cytosol | 4.1.1.87 | WP_085789830.1 or WP_085789842.1 or WP_085790995.1 or WP_085791680.1 or WP_085791857.1 | -
Acetyl-CoA C-acyltransferase (decanoyl-CoA) (r) | 3-Oxododecanoyl-CoA + CoA -> Acetyl-CoA + Decanoyl-CoA (n-C10:0CoA) | cytosol | 2.3.1.9 | WP_085791702.1 or WP_085793612.1 | -
CDP-Diacylglycerol pyrophostatase (Ecoli) | H2O + 0.02 CDPdiacylglycerol (E coli) -> CMP + 2 H+ + 0.02 Phosphatidate (E.coli) | cytosol | - | - | -
CDP-Diacylglycerol synthetase (Ecoli) | CTP + H+ + 0.02 Phosphatidate (E.coli) <-> Diphosphate + 0.02 CDPdiacylglycerol (E coli) | cytosol | - | WP_085791149.1 | -
3-hydroxyacyl-CoA dehydrogenase (3-oxododecanoyl-CoA) | 3-Oxododecanoyl-CoA + H+ + NADH <-> (S)-3-Hydroxydodecanoyl-CoA + NAD+ | cytosol | 1.1.1.35 | WP_085791701.1 or WP_085791823.1 or WP_085793062.1 or WP_085793310.1 | -
3-hydroxyacyl-CoA dehydrogenase (3-oxododecanoyl-CoA) | (S)-3-Hydroxydodecanoyl-CoA + NAD+ -> 3-Oxododecanoyl-CoA + H+ + NADH | cytosol | 1.1.1.35 | WP_085790554.1 or WP_085791171.1 or WP_085791701.1 or WP_085791823.1 | -
3-hydroxyacyl-CoA dehydrogenase (3-oxooctadecanoyl-CoA), peroxisomal | 3-Oxooctadecanoyl-CoA + H+ + NADH <-> (S)-3-Hydroxyoctadecanoyl-CoA + NAD+ | cytosol | 1.1.1.35 | WP_085791701.1 or WP_085791823.1 or WP_085793062.1 or WP_085793310.1 | -
3-hydroxyacyl-CoA dehydrogenase (3-oxooctadecanoyl-CoA) | (S)-3-Hydroxyoctadecanoyl-CoA + NAD+ -> 3-Oxooctadecanoyl-CoA + H+ + NADH | cytosol | 1.1.1.35 | WP_085791171.1 or WP_085791701.1 or WP_085791823.1 | -

Genes: WP_085790450.1, WP_085790657.1, WP_085791702.1, WP_085792705.1, WP_085793612.1, WP_085790454.1, WP_085791837.1, WP_085791918.1, WP_085793263.1, WP_085790658.1, WP_085790659.1, WP_085790984.1, WP_085791703.1, WP_085792887.1, WP_085793301.1, WP_085793615.1, WP_085789830.1, WP_085789842.1, WP_085790995.1, WP_085791857.1, WP_085791084.1, WP_085789843.1, WP_085791085.1, WP_085791393.1, WP_085790495.1, WP_085791171.1, WP_085791755.1, WP_085791149.1, WP_085790482.1, WP_085790656.1, WP_085791701.1, WP_085791823.1, WP_085793062.1, WP_085793310.1, WP_085790554.1, WP_085791680.1, WP_085790204.1, WP_085791294.1, WP_085792703.1, WP_085792655.1, WP_085791086.1